MapMan bin: Cytoskeleton organisation > nuclear dynamics > nuclear shape determination > CRWN-interacting protein (KAKU4)
Species: Glycine max
Database: MapMan bin assignment (MapMan store resource 533)
Identifier: 20.4.3.2
Parent bin: Cytoskeleton organisation > nuclear dynamics > nuclear shape determination

Genes assigned to this bin (2):
- LOC100801201 (protein KAKU4)
- LOC100799206 (protein KAKU4)
